Pathway: Pyruvate metabolism - Companilactobacillus zhachilii
KEGG pathway lzh00620
Organism: Companilactobacillus zhachilii (Prokaryotes > Bacteria > Bacilli > Companilactobacillus)
Projected from a reference pathway through KEGG orthologs, so not all of it need apply to this organism.
Class: Metabolism > Carbohydrate metabolism

Pyruvate oxidation, pyruvate => acetyl-CoA (module M00307, complete in this genome)
1. Pyruvate + Thiamin diphosphate => 2-(alpha-Hydroxyethyl)thiamine diphosphate. Pyruvate + Thiamin diphosphate <=> 2-(alpha-Hydroxyethyl)thiamine diphosphate + CO2 (R00014, EC 1.2.4.1). Catalysed by pyruvate dehydrogenase E1 component subunit alpha: D1B17_05105; pyruvate dehydrogenase E1 component subunit beta: D1B17_05110.
2. 2-(alpha-Hydroxyethyl)thiamine diphosphate + Enzyme N6-(lipoyl)lysine <=> [Dihydrolipoyllysine-residue acetyltransferase] S-acetyldihydrolipoyllysine + Thiamin diphosphate (R03270, EC 1.2.4.1). Catalysed by pyruvate dehydrogenase E1 component subunit alpha: D1B17_05105; pyruvate dehydrogenase E1 component subunit beta: D1B17_05110.
3. [Dihydrolipoyllysine-residue acetyltransferase] S-acetyldihydrolipoyllysine <=> Acetyl-CoA + Enzyme N6-(dihydrolipoyl)lysine. Acetyl-CoA + Enzyme N6-(dihydrolipoyl)lysine <=> CoA + [Dihydrolipoyllysine-residue acetyltransferase] S-acetyldihydrolipoyllysine (R02569, EC 2.3.1.12). Catalysed by pyruvate dehydrogenase E2 component (dihydrolipoyllysine-residue acetyltransferase): D1B17_05115.
  Alternative to steps 1-3: Pyruvate => Acetyl-CoA. Pyruvate + CoA + NAD+ <=> Acetyl-CoA + CO2 + NADH + H+ (R00209, EC 1.2.1.104). Catalysed by pyruvate dehydrogenase E1 component subunit alpha: D1B17_05105; pyruvate dehydrogenase E1 component subunit beta: D1B17_05110; dihydrolipoyl dehydrogenase: lpdA (D1B17_05120); pyruvate dehydrogenase E2 component (dihydrolipoyllysine-residue acetyltransferase): D1B17_05115.
4. Enzyme N6-(dihydrolipoyl)lysine <=> Enzyme N6-(lipoyl)lysine. Enzyme N6-(dihydrolipoyl)lysine + NAD+ <=> Enzyme N6-(lipoyl)lysine + NADH + H+ (R07618, EC 1.8.1.4). Catalysed by dihydrolipoyl dehydrogenase: lpdA.

Phosphate acetyltransferase-acetate kinase pathway, acetyl-CoA => acetate (module M00579, complete in this genome)
1. Acetyl-CoA <=> Acetyl phosphate. Acetyl-CoA + Orthophosphate <=> CoA + Acetyl phosphate (R00230, EC 2.3.1.8). Catalysed by phosphate acetyltransferase: pta (D1B17_03550).
2. Acetyl phosphate <=> Acetate. ATP + Acetate <=> ADP + Acetyl phosphate (R00315, EC 2.7.2.1). Catalysed by acetate kinase: D1B17_00140, D1B17_00220.

Further reactions
  Pyruvate <=> Phosphoenolpyruvate. ATP + Pyruvate + H2O <=> AMP + Phosphoenolpyruvate + Orthophosphate (R00199, EC 2.7.9.2). Catalysed by pyruvate, water dikinase: D1B17_10485.
  Phosphoenolpyruvate => Pyruvate. ATP + Pyruvate <=> ADP + Phosphoenolpyruvate (R00200, EC 2.7.1.40). Catalysed by pyruvate kinase: pyk (D1B17_05635).
  Pyruvate => Acetyl phosphate. Pyruvate + Orthophosphate + Oxygen <=> Acetyl phosphate + Hydrogen peroxide + CO2 (R00207, EC 1.2.3.3). Catalysed by pyruvate oxidase: D1B17_02690, D1B17_10690.
  Acetyl phosphate => Acetate. Acetyl phosphate + H2O <=> Acetate + Orthophosphate (R00317, EC 3.6.1.7). Catalysed by acylphosphatase: D1B17_07865.
  Acetyl-CoA => Acetoacetyl-CoA. 2 Acetyl-CoA <=> CoA + Acetoacetyl-CoA (R00238, EC 2.3.1.9). Catalysed by acetyl-CoA C-acetyltransferase: D1B17_09650.
  (S)-Malate <=> Pyruvate. (S)-Malate + NAD+ <=> Pyruvate + CO2 + NADH + H+ (R00214, EC 1.1.1.38). Catalysed by malate dehydrogenase (oxaloacetate-decarboxylating): D1B17_09450.
  (R)-Lactate <=> Pyruvate. (R)-Lactate + NAD+ <=> Pyruvate + NADH + H+ (R00704, EC 1.1.1.28). Catalysed by D-lactate dehydrogenase: D1B17_01105, D1B17_01110, D1B17_05100.
  Phosphoenolpyruvate => Pyruvate. Nucleoside triphosphate + Pyruvate <=> NDP + Phosphoenolpyruvate (R02320, EC 2.7.1.40). Catalysed by pyruvate kinase: pyk.
  (S)-Malate <=> Fumarate. (S)-Malate <=> Fumarate + H2O (R01082, EC 4.2.1.2). Catalysed by fumarate hydratase, class II: D1B17_02595.
  (S)-Malate => (S)-Lactate. (S)-Malate <=> (S)-Lactate + CO2 (R11074, EC 4.1.1.101). Catalysed by malolactic enzyme: D1B17_05485.
  (S)-Lactate <=> Pyruvate. (S)-Lactate + NAD+ <=> Pyruvate + NADH + H+ (R00703, EC 1.1.1.27). Catalysed by L-lactate dehydrogenase: D1B17_01370, D1B17_01375, D1B17_02190.
  Ethanol <=> Acetaldehyde. Ethanol + NADP+ <=> Acetaldehyde + NADPH + H+ (R00746, EC 1.1.1.2). Catalysed by alcohol dehydrogenase (NADP+): D1B17_01050, D1B17_06490.
  Methylglyoxal <=> (S)-Lactaldehyde. (S)-Lactaldehyde + NADP+ <=> Methylglyoxal + NADPH + H+ (R02260, EC 1.1.1.283). Catalysed by methylglyoxal/glyoxal reductase: D1B17_02555, D1B17_02645.
  (R)-S-Lactoylglutathione <=> Methylglyoxal. (R)-S-Lactoylglutathione <=> Glutathione + Methylglyoxal (R02530, EC 4.4.1.5). Catalysed by lactoylglutathione lyase: D1B17_06695, D1B17_09575.

Modules complete in this genome
  Phosphate acetyltransferase-acetate kinase pathway, acetyl-CoA => acetate (M00579)
  Pyruvate oxidation, pyruvate => acetyl-CoA (M00307)
